Organism: Pseudomonas guineae. Proteins placed by automatic annotation (unreviewed entries).

Sub-pathway: 3-deoxy-D-manno-octulosonate from D-ribulose 5-phosphate
Step 2 of 3: 3-deoxy-8-phosphooctulonate synthase (EC 2.5.1.55). Genes: kdsA (SAMN05216206_0391, A0A1I3D715)
  D-arabinose 5-phosphate + phosphoenolpyruvate + H2O = 3-deoxy-alpha-D-manno-2-octulosonate-8-phosphate + phosphate [RHEA:14053]

Pathway: 3-deoxy-D-manno-octulosonate biosynthesis (carbohydrate biosynthesis) in Pseudomonas guineae.
